Ubiquinone biosynthesis in Gossypium armourianum

Class: Cofactor biosynthesis. Proteins placed by automatic annotation (unreviewed entries).

Member: 4-hydroxy-3-methoxy-5-polyprenylbenzoate decarboxylase (EC 4.1.1.130). Genes: Goarm_013121 (A0A7J9J2A6)
  a 4-hydroxy-3-methoxy-5-(all-trans-polyprenyl)benzoate + H(+) = a 2-methoxy-6-(all-trans-polyprenyl)phenol + CO2 [RHEA:81179]
Other members. Genes: Goarm_012226 (A0A7J9J0R7), Goarm_004757 (A0A7J9JXS7)
